MapMan bin: Lipid metabolism > glycerolipid biosynthesis > phosphatidylcholine > choline homeostasis > phosphocholine phosphatase
Species: Avicennia marina
Database: MapMan bin assignment (PLAZA 5.0)
Identifier: 5.2.5.5.1
Parent bin: Lipid metabolism > glycerolipid biosynthesis > phosphatidylcholine > choline homeostasis

Genes assigned to this bin (4):
MSTRG.10996, MSTRG.4763, MSTRG.22600, MSTRG.6045
